Organism: Sporosarcina luteola. Proteins placed by automatic annotation (unreviewed entries).

Sub-pathway: heme A from heme O
Step 1 of 1: heme a synthase (EC 1.17.99.9). Genes: ctaA (SLU01_04620, A0A511Z3Y3)
  Fe(II)-heme o + 2 A + H2O = Fe(II)-heme a + 2 AH2 [RHEA:63388]

Pathway: heme A biosynthesis (porphyrin-containing compound metabolism) in Sporosarcina luteola.
